Predicted complex CYP26A1-KCNQ5-KCNS3-TAOK2
Organism: Homo sapiens
Complex Portal accession: CPX-10984

Components:
- CYP26A1 (Cytochrome P450 26A1, UniProt O43174)
- KCNS3 (Delayed-rectifier potassium channel regulatory subunit KCNS3, UniProt Q9BQ31)
- KCNQ5 (Potassium voltage-gated channel subfamily KQT member 5, UniProt Q9NR82)
- TAOK2 (Serine/threonine-protein kinase TAO2, UniProt Q9UL54)

hu.MAP: huMAP3_08250.1
Evidence: machine learning method evidence used in automatic assertion (ECO:0008004)